One subsystem of EMBL GEMs Chitinivibrio alkaliphilus ACht1, a genome-scale metabolic model of Chitinivibrio alkaliphilus ACht1: 53 reactions and 15 genes.
The model file names no subsystems; reactions are grouped by the subsystem or pathway that their identifiers have in BiGG, VMH, KEGG or MetaCyc, so a group may be only a fragment of its pathway.

reaction | equation | compartment | EC | gene rule | PMID
3-deoxy -D-manno-octulosonic -acid 8-phosphate synthase | D-Arabinose 5-phosphate + H2O + Phosphoenolpyruvate => 3-Deoxy-D-manno-octulosonate 8-phosphate + Phosphate | cytosol | 2.5.1.55 | - | -
3-deoxy-manno-octulosonate-8-phosphatase | H2O + 3-Deoxy-D-manno-octulosonate 8-phosphate => 3-Deoxy-D-manno-2-octulosonate + Phosphate | cytosol | 3.1.3.45 | WP_034636279.1 | -
Sedoheptulose 7-phosphate isomerase | Sedoheptulose 7-phosphate => D-Glycero-D-manno-heptose 7-phosphate | cytosol | 5.3.1.28 | - | -
D-glycero-D-manno-heptose 7-phosphate kinase | ATP + D-Glycero-D-manno-heptose 7-phosphate => ADP + D-Glycero-D-manno-heptose 1,7-bisphosphate + H+ | cytosol | - | WP_022637267.1 | -
D-glycero-D-manno-heptose 1,7-bisphosphate phosphatase | D-Glycero-D-manno-heptose 1,7-bisphosphate + H2O => D-Glycero-D-manno-heptose 1-phosphate + Phosphate | cytosol | - | - | -
D-glycero-D-manno-hepose 1-phosphate adenyltransferase | ATP + D-Glycero-D-manno-heptose 1-phosphate + H+ => ADP-D-glycero-D-manno-heptose + Diphosphate | cytosol | 2.7.7.70 | WP_022637267.1 | -
ADP-D-glycero-D-manno-heptose epimerase | ADP-D-glycero-D-manno-heptose => ADP-L-glycero-D-manno-heptose | cytosol | 5.1.3.20 | - | -
Heptosyltransferase I (LPS core synthesis) (glucosediaminyl) | ADP-L-glycero-D-manno-heptose + KDO(2)-lipid (A) (glucosediaminyl) => ADP + H+ + Heptosyl-kdo2-lipidA (glucosediaminyl) | cytosol | - | - | -
Heptosyltransferase II (LPS core synthesis) (glucosediaminyl) | ADP-L-glycero-D-manno-heptose + Heptosyl-kdo2-lipidA (glucosediaminyl) => ADP + H+ + Heptosyl-heptosyl-kdo2-lipidA (glucosediaminyl) | cytosol | - | - | -
Glucosyltransferase (LPS core synthesis) (glucosediamine) (glucosyl-(1->4Hep1)-heptosyl-(1->3)-heptosyl-(1->5)-kdo2-lipidA) | UDPglucose + Heptosyl-heptosyl-kdo2-lipidA (glucosediaminyl) => H+ + UDP + Glucosyl-heptosyl-heptosyl-kdo2-lipidA (glucosediamine) | cytosol | - | - | -
Heptosyltransferase (LPS core synthesis) (glucosediamine) (heptosyl-(1->3Hep2)-glucosyl-(1->4Hep1)-heptosyl-(1->3)-heptosyl-(1->5)-kdo2-lipidA) | ADP-L-glycero-D-manno-heptose + Glucosyl-heptosyl-heptosyl-kdo2-lipidA (glucosediamine) => ADP + H+ + Heptosyl-glucosyl-heptosyl-heptosyl-kdo2-lipidA (glucosediamine) | cytosol | - | - | -
Geobacter metallireucens modelified lipid A transport via ABC system (periplasm) | ATP [cytosol] + H2O [cytosol] + Heptosyl-glucosyl-heptosyl-heptosyl-kdo2-lipidA (glucosediamine) [cytosol] => ADP [cytosol] + H+ [cytosol] + Phosphate [cytosol] + Heptosyl-glucosyl-heptosyl-heptosyl-kdo2-lipidA (glucosediamine) [periplasm] | several | - | WP_022636265.1 | -
4-amino-4-deoxy-L-arabinotransferase (LPS lipid A modification, periplasmic face of membrane)) | Undecaprenyl phosphate-4-amino-4-deoxy-L-arabinose + Heptosyl-glucosyl-heptosyl-heptosyl-kdo2-lipidA (glucosediamine) => Undecaprenyl phosphate + 4-Amino-4-deoxy-L-arabinose modified core oligosaccharide lipid A (G. metallireducens, variant 2) | periplasm | - | - | -
G. metallireducens core lipid A transport via ABC system (periplasm to extracellular) | ATP [cytosol] + H2O [cytosol] + 4-Amino-4-deoxy-L-arabinose modified core oligosaccharide lipid A (G. metallireducens, variant 2) [periplasm] => ADP [cytosol] + H+ [cytosol] + Phosphate [cytosol] + 4-Amino-4-deoxy-L-arabinose modified core oligosaccharide lipid A (G. metallireducens, variant 2) [extracellular space] | several | - | - | -
Undecaprenyl phosphate transport (cytoplasm to periplasm) | Undecaprenyl phosphate [periplasm] => Undecaprenyl phosphate [cytosol] | several | - | - | -
Galactosyltransferase LPS O antigen biosynthesis | Undecaprenyl phosphate + UDPgalactose => UMP + Undecaprenyl-diphosphate-galactose | cytosol | - | - | -
Rhamnosyl transferase LPS O antigen biosynthesis | DTDP-L-rhamnose + Undecaprenyl-diphosphate-galactose => DTDP + H+ + Undecaprenyl-diphosphate-galactose-rhamnose | cytosol | - | - | -
Mannosyl transferase LPS O antigen biosynthesis | GDP-D-mannose + Undecaprenyl-diphosphate-galactose-rhamnose => GDP + H+ + Undecaprenyl-diphosphate-galactose-rhamnose-mannose | cytosol | - | - | -
Abequosyl transferase LPS O antigen biosynthesis | Undecaprenyl-diphosphate-galactose-rhamnose-mannose + CDP-abequose => CDP + H+ + Undecaprenyl diphosphate galactose-rhamnose-mannose-abequose | cytosol | - | - | -
Undecaprenyl phosphate-L-Ara4FN transferase | Undecaprenyl phosphate + Uridine 5''-diphospho-{beta}-4-deoxy-4-formamido-L-arabinose => Undecaprenyl phosphate-4-amino-4-formyl-L-arabinose + UDP | cytosol | - | WP_022637032.1 | -
Undecaprenyl phosphate-L-Ara4FN formylase | H2O + Undecaprenyl phosphate-4-amino-4-formyl-L-arabinose => Formate + Undecaprenyl phosphate-4-amino-4-deoxy-L-arabinose | cytosol | - | - | -
Transport (cytoplasm to periplasm) | Undecaprenyl phosphate-4-amino-4-deoxy-L-arabinose [cytosol] => Undecaprenyl phosphate-4-amino-4-deoxy-L-arabinose [periplasm] | several | - | - | -
UDP-N-acetylglucosamine 3-dehydrogenase, NAD-dependent | Nicotinamide adenine dinucleotide + UDP-N-acetyl-D-glucosamine <=> H+ + Nicotinamide adenine dinucleotide - reduced + UDP-2-acetamido-2-deoxy-alpha-D-ribo-hexopyranos-3-ulose | cytosol | - | - | -
UDP-2-acetamido-2-deoxy-alpha-D-ribo-hexopyranos-3-ulose 3-aminotransferase | L-Glutamate + UDP-2-acetamido-2-deoxy-alpha-D-ribo-hexopyranos-3-ulose <=> 2-Oxoglutarate + UDP-2-N-acetylglucose-2,3-diamine | cytosol | - | WP_022636952.1 | -
UDP-4''-ketopentose:UDP-4-amino-4-deoxy-L-arabinose aminotransferase | L-Glutamate + UDP-4-keto-pyranose <=> 2-Oxoglutarate + Uridine 5''-diphospho-{beta}-4-deoxy-4-amino-L-arabinose | cytosol | 2.6.1.87 | WP_022637518.1 | -
UDP-L-Ara4N formyltransferase | 10-Formyltetrahydrofolate + Uridine 5''-diphospho-{beta}-4-deoxy-4-amino-L-arabinose => H+ + 5,6,7,8-Tetrahydrofolate + Uridine 5''-diphospho-{beta}-4-deoxy-4-formamido-L-arabinose | cytosol | 2.1.2.13 | WP_034636181.1 | -
UDP-2-N-acetylglucose-2,3-diamine acyltransferase | (R)-3-Hydroxytetradecanoyl-[acyl-carrier protein] + UDP-2-N-acetylglucose-2,3-diamine <=> Acyl carrier protein + H+ + UDP-3-N-(3-hydroxytetradecanoyl)-2-N-acetylglucosediamine | cytosol | - | WP_022636677.1 | -
UDP-N-acetylglucosamine acyltransferase | (R)-3-Hydroxytetradecanoyl-[acyl-carrier protein] + UDP-N-acetyl-D-glucosamine <=> Acyl carrier protein + UDP-3-O-(3-hydroxytetradecanoyl)-N-acetylglucosamine | cytosol | 2.3.1.129 | WP_022636677.1 | -
UDP-3-O-acetylglucosamine deacetylase | H2O + UDP-3-O-(3-hydroxytetradecanoyl)-N-acetylglucosamine => Acetate + UDP-3-O-(3-hydroxytetradecanoyl)-D-glucosamine | cytosol | 3.5.1.108 | WP_022636678.1 | -
UDP-3-O-(3-hydroxymyristoyl)glucosamine acyltransferase | (R)-3-Hydroxytetradecanoyl-[acyl-carrier protein] + UDP-3-O-(3-hydroxytetradecanoyl)-D-glucosamine => Acyl carrier protein + H+ + UDP-2,3-bis(3-hydroxytetradecanoyl)glucosamine | cytosol | 2.3.1.191 | WP_081698016.1 | -
Lipid A disaccaride synthase | 2,3-Bis(3-hydroxytetradecanoyl)-beta-D-glucosaminyl 1-phosphate + UDP-2,3-bis(3-hydroxytetradecanoyl)glucosamine => H+ + Lipid A Disaccharide + UDP | cytosol | 2.4.1.182 | WP_022637721.1 | -
Tetraacyldisaccharide 4'kinase | ATP + Lipid A Disaccharide => ADP + H+ + 2,3,2'3'-Tetrakis(beta-hydroxymyristoyl)-D-glucosaminyl-1,6-beta-D-glucosamine 1,4'-bisphosphate | cytosol | 2.7.1.130 | WP_022637305.1 | -
3-deoxy-D-manno-octulosonic acid transferase | CMP-3-deoxy-D-manno-octulosonate + 2,3,2'3'-Tetrakis(beta-hydroxymyristoyl)-D-glucosaminyl-1,6-beta-D-glucosamine 1,4'-bisphosphate => CMP + H+ + KDO-lipid IV(A) | cytosol | 2.4.99.12 | WP_022635892.1 | -
3-deoxy-D-manno-octulosonic acid transferase | CMP-3-deoxy-D-manno-octulosonate + KDO-lipid IV(A) => CMP + H+ + KDO(2)-lipid IV(A) | cytosol | 2.4.99.13 | WP_022635892.1 | -
Endotoxin Synthesis (lauroyl transferase) | Dodecanoyl-ACP (n-C12:0ACP) + KDO(2)-lipid IV(A) => Acyl carrier protein + KDO(2)-lipid IV(A) with laurate | cytosol | 2.3.1.241 | WP_081698060.1 | -
Endotoxin Synthesis (myristoyl transferase) | KDO(2)-lipid IV(A) with laurate + Myristoyl-ACP (n-C14:0ACP) => Acyl carrier protein + KDO(2)-lipid (A) | cytosol | 2.3.1.243 | - | -
Lipid A transport via ABC system (periplasm) | ATP [cytosol] + H2O [cytosol] + KDO(2)-lipid (A) [cytosol] => ADP [cytosol] + H+ [cytosol] + Phosphate [cytosol] + KDO(2)-lipid (A) [periplasm] | several | - | WP_022636265.1 | -
Lipid A transport via vector (periplasm to extracellular) | KDO(2)-lipid (A) [periplasm] => KDO(2)-lipid (A) [extracellular space] | several | - | - | -
Endotoxin Synthesis (palmitoleoyl ACP) | Cis-hexadec-9-enoyl-[acyl-carrier protein] (n-C16:1) + KDO(2)-lipid IV(A) => Acyl carrier protein + KDO(2)-lipid IV(A) with palmitoleoyl | cytosol | - | - | -
Endotoxin Synthesis (myristoyl transferase) | KDO(2)-lipid IV(A) with palmitoleoyl + Myristoyl-ACP (n-C14:0ACP) => Acyl carrier protein + Cold adapted KDO(2)-lipid (A) | cytosol | - | - | -
Lipid (cold) A transport via ABC system (periplasm) | ATP [cytosol] + H2O [cytosol] + Cold adapted KDO(2)-lipid (A) [cytosol] => ADP [cytosol] + H+ [cytosol] + Phosphate [cytosol] + Cold adapted KDO(2)-lipid (A) [periplasm] | several | - | WP_022636265.1 | -
Cold lipid A transport via vector (periplasm to extracellular) | Cold adapted KDO(2)-lipid (A) [periplasm] => Cold adapted KDO(2)-lipid (A) [extracellular space] | several | - | - | -
UDP-sugar hydrolase | H2O + UDP-2,3-bis(3-hydroxytetradecanoyl)glucosamine => 2 H+ + 2,3-Bis(3-hydroxytetradecanoyl)-beta-D-glucosaminyl 1-phosphate + UMP | cytosol | 3.6.1.54 | WP_022636733.1 | -
UDP-3-N-2-N-acetylglucosediamine deacetylase | H2O + UDP-3-N-(3-hydroxytetradecanoyl)-2-N-acetylglucosediamine => Acetate + UDP-3-N-(3-hydroxytetradecanoyl)-glucose-2,3-diamine | cytosol | - | - | -
UDP-3-N-(3-hydroxymyristoyl)glucosediamine 2-N-acyltransferase | (R)-3-Hydroxytetradecanoyl-[acyl-carrier protein] + UDP-3-N-(3-hydroxytetradecanoyl)-glucose-2,3-diamine => Acyl carrier protein + H+ + UDP-2,3-bis(3-hydroxytetradecanoyl)glucosediamine | cytosol | - | WP_081698016.1 | -
Lipid A disaccaride synthase (glucosediaminyl) | 2,3-Bis(3-hydroxytetradecanoyl)-beta-D-glucosediamine 1-phosphate + UDP-2,3-bis(3-hydroxytetradecanoyl)glucosediamine => H+ + UDP + Lipid A Disaccharide (glucosediaminyl) | cytosol | - | WP_022637721.1 | -
Tetraacyldisaccharide 4'kinase (glucosediaminyl) | ATP + Lipid A Disaccharide (glucosediaminyl) => ADP + H+ + 2,3,2'3'-Tetrakis(beta-hydroxymyristoyl)-D-glucosaminyl-1,6-beta-D-glucosediaminyl 1,4'-bisphosphate | cytosol | - | WP_022637305.1 | -
3-deoxy-D-manno-octulosonic acid transferase (glucosediaminyl) | CMP-3-deoxy-D-manno-octulosonate + 2,3,2'3'-Tetrakis(beta-hydroxymyristoyl)-D-glucosaminyl-1,6-beta-D-glucosediaminyl 1,4'-bisphosphate => CMP + H+ + KDO-lipid IV(A) (glucosediaminyl) | cytosol | - | WP_022635892.1 | -
3-deoxy-D-manno-octulosonic acid transferase (glucosediaminyl) | CMP-3-deoxy-D-manno-octulosonate + KDO-lipid IV(A) (glucosediaminyl) => CMP + H+ + KDO(2)-lipid IV(A) (glucosediaminyl) | cytosol | - | WP_022635892.1 | -
Endotoxin Synthesis (lauroyl transferase) (glucosediaminyl) | Dodecanoyl-ACP (n-C12:0ACP) + KDO(2)-lipid IV(A) (glucosediaminyl) => Acyl carrier protein + KDO(2)-lipid IV(A) with laurate (glucosediaminyl) | cytosol | - | WP_081698060.1 | -
Endotoxin Synthesis (myristoyl transferase) (glucosediaminyl) | Myristoyl-ACP (n-C14:0ACP) + KDO(2)-lipid IV(A) with laurate (glucosediaminyl) => Acyl carrier protein + KDO(2)-lipid (A) (glucosediaminyl) | cytosol | - | - | -
UDP-N-2,N-3-di-(3-hydroxyacyl)glucosediamine pyrophosphatase | H2O + UDP-2,3-bis(3-hydroxytetradecanoyl)glucosediamine => 2 H+ + UMP + 2,3-Bis(3-hydroxytetradecanoyl)-beta-D-glucosediamine 1-phosphate | cytosol | - | WP_022636733.1 | -
UDP-glucuronate C-4'' decarboxylase | Nicotinamide adenine dinucleotide + UDP-D-glucuronate => CO2 + Nicotinamide adenine dinucleotide - reduced + UDP-4-keto-pyranose | cytosol | 1.1.1.305 | WP_034636181.1 | -

Genes: WP_081698060.1, WP_022636265.1, WP_022637267.1, WP_034636279.1, WP_022637721.1, WP_022635892.1, WP_022637305.1, WP_081698016.1, WP_022636952.1, WP_022636677.1, WP_034636181.1, WP_022637518.1, WP_022636678.1, WP_022637032.1, WP_022636733.1

Subsystem: Lipopolysaccharide Biosynthesis / Recycling